# Amino acid metabolism > degradation > lysine > D-2-hydroxyglutarate synthase

Organism: Zoysia japonica ssp. nagirizaki
Source: MapMan bin assignment (PLAZA 5.0)

Genes assigned to this bin (1):
- Zjn_sc00017.1.g07750.1.sm.mkhc

Identifier: 4.2.4.3
Parent bin: Amino acid metabolism > degradation > lysine
